Protein modification > phosphorylation > TKL protein kinase superfamily > LRR-VIII protein kinase families > protein kinase (LRR-VIII-1)
Oryza sativa Kitaake, MapMan bin assignment (PLAZA 5.0)

Identifier: 18.4.1.8.1
Parent bin: Protein modification > phosphorylation > TKL protein kinase superfamily > LRR-VIII protein kinase families

Genes assigned to this bin (9):
OsKitaake01g378600, OsKitaake05g107700, OsKitaake03g165200, OsKitaake01g377000, OsKitaake12g070300, OsKitaake05g212400, OsKitaake05g208600, OsKitaake11g089100, OsKitaake01g480600
